MapMan bin: RNA processing > organelle machinery > RNA modification > tRNA modification > GTPase (TrmE)
Species: Davidia involucrata
Database: MapMan bin assignment (PLAZA 5.0)
Identifier: 16.11.3.1.2
Parent bin: RNA processing > organelle machinery > RNA modification > tRNA modification

Genes assigned to this bin (1):
- Dinv44743
